One subsystem of EMBL GEMs Sporomusa acidovorans Mol, a genome-scale metabolic model of Sporomusa acidovorans Mol: 7 reactions and 14 genes.
The model file names no subsystems; reactions are grouped by the subsystem or pathway that their identifiers have in BiGG, VMH, KEGG or MetaCyc, so a group may be only a fragment of its pathway.

- ATP + (R)-Glycerate → D-Glycerate 2-phosphate + ADP + H+ in the cytosol. Glycerate kinase (EC 2.7.1.31), encoded by WP_093791953.1.
- 3-Phospho-D-glycerate + NAD+ → 3-Phosphohydroxypyruvate + H+ + NADH in the cytosol. Phosphoglycerate dehydrogenase (EC 1.1.1.95), encoded by WP_093793853.1 or WP_093795389.1 or WP_093796120.1 or WP_093796828.1.
- 3-Phosphohydroxypyruvate + L-Glutamate → 2-Oxoglutarate + O-Phospho-L-serine in the cytosol. Phosphoserine transaminase (EC 2.6.1.52), encoded by WP_093792387.1.
- H2O + O-Phospho-L-serine → Phosphate + L-Serine in the cytosol. Phosphoserine phosphatase (L-serine) (EC 3.1.3.3), encoded by WP_093793790.1.
- L-Serine + 5,6,7,8-Tetrahydrofolate ⇌ Glycine + H2O + 5,10-Methylenetetrahydrofolate in the cytosol. Glycine hydroxymethyltransferase, reversible (EC 2.1.2.1), encoded by WP_093794697.1.
- L-Serine → Ammonium + Pyruvate in the cytosol. L-serine deaminase (EC 4.3.1.19), encoded by WP_093792401.1 or WP_093793479.1 or (WP_093795170.1 and WP_093795171.1).
- NAD+ + L-Threonine → L-2-Amino-3-oxobutanoate + H+ + NADH in the cytosol. L-threonine dehydrogenase (EC 1.1.1.103), encoded by WP_093793972.1 or WP_093797197.1.

Genes: WP_093794697.1, WP_093791953.1, WP_093793853.1, WP_093795389.1, WP_093796120.1, WP_093796828.1, WP_093792387.1, WP_093793790.1, WP_093792401.1, WP_093793479.1, WP_093795170.1, WP_093795171.1, WP_093793972.1, WP_093797197.1

Subsystem: Glycine and Serine Metabolism